Organism: Pluralibacter gergoviae FB2, genome GCF_000757785.1 (Gammaproteobacteria); 12 of 21 orthologous groups of one pathway present.

- SUI1, Translation initiation factor 1 (eIF-1/SUI1) (COG0023): LG71_RS17795 (WP_043084322.1, 108 aa)
- TufA, Translation elongation factor EF-Tu, a GTPase (COG0050): LG71_RS01890 (WP_043081015.1, 394 aa)
- Pth, Peptidyl-tRNA hydrolase (COG0193; EC 3.1.1.29): LG71_RS14650 (WP_043083476.1, 194 aa)
- PrfA, Protein chain release factor RF1 (COG0216): LG71_RS14685 (WP_043083482.1, 360 aa)
- Efp, Translation elongation factor P (EF-P)/translation initiation factor 5A (eIF-5A) (COG0231): LG71_RS06240 (WP_043081809.1, 188 aa), LG71_RS12160 (WP_043082827.1, 190 aa)
- Tsf, Translation elongation factor EF-Ts (COG0264): LG71_RS23690 (WP_043085917.1, 283 aa)
- InfC, Translation initiation factor IF-3 (COG0290): LG71_RS14940 (WP_071883384.1, 180 aa)
- FusA, Translation elongation factor EF-G, a GTPase (COG0480): LG71_RS02655 (WP_043081140.1, 704 aa)
- InfB, Translation initiation factor IF-2, a GTPase (COG0532): LG71_RS01015 (WP_043080864.1, 895 aa)
- PrfB, Protein chain release factor PrfB (COG1186): LG71_RS08700 (WP_098938900.1, 365 aa), LG71_RS23585 (WP_043085881.1, 140 aa)
- SelB, Selenocysteine-specific translation elongation factor SelB (COG3276): LG71_RS02150 (WP_043081062.1, 618 aa)
- PrfC, Peptide chain release factor RF-3 (COG4108): LG71_RS24565 (WP_043086132.1, 529 aa)
Not found in this genome: InfA (COG0361), SUI2 (COG1093), GCD2 (COG1184), eRF1 (COG1503), GCD7 (COG1601), TIF6 (COG1976), EFB1 (COG2092), TEF1 (COG5256), GCD11 (COG5257)

Pathway or system: Translation factors.
